L-phenylalanine degradation in Sphingomonas panacisoli

Class: Amino-acid degradation. Proteins placed by automatic annotation (unreviewed entries).

Sub-pathway: acetoacetate and fumarate from L-phenylalanine
Step 1 of 6: phenylalanine 4-monooxygenase (EC 1.14.16.1). Genes: FPZ24_01515 (A0A5B8LGR3)
  (6R)-L-erythro-5,6,7,8-tetrahydrobiopterin + L-phenylalanine + O2 = (4aS,6R)-4a-hydroxy-L-erythro-5,6,7,8-tetrahydrobiopterin + L-tyrosine [RHEA:20273]
